One subsystem of AGORA2 Enterococcus flavescens ERR2221217, a genome-scale metabolic model of Enterococcus flavescens ERR2221217, version 2.01: 6 reactions and 4 genes.

1. Acetyl-L,L-diaminopimelate aminotransferase, EC 2.6.1.-
   2-Oxoglutarate + N6-Acetyl-LL-2,6-diaminoheptanedioate ⇌ N Acetyl L 2 amino 6 oxopimelate + L-glutamate  (cytosol)
   Genes: ERR2221217.contigs.RAST.CDS.1087

2. N-acetyl-L,L-diaminopimelate deacetylase irreversible
   H2O + N6-Acetyl-LL-2,6-diaminoheptanedioate → LL-2,6-Diaminoheptanedioate + Acetate  (cytosol)
   Genes: ERR2221217.contigs.RAST.CDS.1436

3. diaminopimelate epimerase, EC 5.1.1.7
   LL-2,6-Diaminoheptanedioate ⇌ meso-2,6-Diaminoheptanedioate  (cytosol)
   Genes: ERR2221217.contigs.RAST.CDS.1434

4. diaminopimelate decarboxylase, EC 4.1.1.20
   meso-2,6-Diaminoheptanedioate + H+ → CO2 + L-lysine  (cytosol)
   Genes: ERR2221217.contigs.RAST.CDS.1435

5. lysine decarboxylase, EC 4.1.1.18
   H+ + L-lysine → 1,5-Diaminopentane + CO2  (cytosol)

6. L-2-Amino-6-oxopimelate conversion to 2,3,4,5-Tetrahydrodipicolinate (spontaneous)
   L-2-Amino-6-oxopimelate → H2O + H+ + 2,3,4,5-Tetrahydrodipicolinate  (cytosol)

Subsystem: Lysine metabolism